Oxidative Phosphorylation in Hyphomicrobium facile DSM 1565
Subsystem of EMBL GEMs Hyphomicrobium facile DSM 1565, a genome-scale metabolic model of Hyphomicrobium facile DSM 1565. It holds 28 reactions and 33 genes.
The model file names no subsystems; reactions are grouped by the subsystem or pathway that their identifiers have in BiGG, VMH, KEGG or MetaCyc, so a group may be only a fragment of its pathway.

- 2 H+ [cytosol] + 0.5 O2 [cytosol] + Ubiquinol-8 [cytosol] → H2O [cytosol] + Ubiquinone-8 [cytosol] + 2 H+ [extracellular space]. Cytochrome oxidase bd (ubiquinol-8: 2 protons), encoded by WP_092865838.1 and WP_092865841.1.
- 2 H+ [cytosol] + 0.5 O2 [cytosol] + Ubiquinol-8 [cytosol] → H2O [cytosol] + Ubiquinone-8 [cytosol] + 2 H+ [periplasm]. Cytochrome oxidase bd (ubiquinol-8: 2 protons) (periplasm), encoded by (WP_092865838.1 and WP_092865841.1) or (WP_092869060.1 and WP_092869061.1).
- 4 H+ [cytosol] + 0.5 O2 [cytosol] + Ubiquinol-8 [cytosol] → H2O [cytosol] + Ubiquinone-8 [cytosol] + 4 H+ [periplasm]. Cytochrome oxidase bo3 (ubiquinol-8: 4 protons) (periplasm), encoded by WP_092868881.1 and WP_092868882.1 and WP_092868883.1 and WP_092868884.1.
- Formate [cytosol] + 3 H+ [cytosol] + Ubiquinone-8 [cytosol] → CO2 [cytosol] + Ubiquinol-8 [cytosol] + 2 H+ [extracellular space]. Formate dehydrogenase (quinone-8: 2 protons) (EC 1.2.2.1), encoded by WP_092867622.1 and WP_092867623.1 and WP_092867624.1.
- 2 H+ [cytosol] + Ubiquinone-8 [cytosol] + Formate [periplasm] → Ubiquinol-8 [cytosol] + CO2 [periplasm] + H+ [periplasm]. Formate dehydrogenase (quinone-8) (periplasm), encoded by (WP_092867622.1 and WP_092867624.1) or (WP_092867623.1 and WP_092867624.1) or (WP_092867622.1 and WP_092867623.1 and WP_092867624.1).
- 2 H+ [cytosol] + Ubiquinone-8 [cytosol] + Formate [periplasm] → CO2 [cytosol] + Ubiquinol-8 [cytosol] + H+ [periplasm]. Formate dehydrogenase (quinone-8) (periplasm) (EC 1.2.2.1), encoded by WP_092867622.1 and WP_092867623.1 and WP_092867624.1.
- Glycerol 3-phosphate + Ubiquinone-8 → Dihydroxyacetone phosphate + Ubiquinol-8 in the cytosol. Glycerol-3-phosphate dehydrogenase (ubiquinone-8), encoded by WP_092869176.1.
- Ubiquinone-8 [cytosol] + D-Glucose [periplasm] + H2O [periplasm] → Ubiquinol-8 [cytosol] + D-Gluconate [periplasm] + H+ [periplasm]. Glucose dehydrogenase (ubiquinone-8 as acceptor) (periplasm), encoded by WP_092868141.1.
- L-Lactate + Ubiquinone-8 → Pyruvate + Ubiquinol-8 in the cytosol. L-Lactate dehydrogenase (ubiquinone) (EC 1.1.2.3), encoded by WP_092869616.1.
- H+ + NADH + Ubiquinone-8 → NAD+ + Ubiquinol-8 in the cytosol. NADH dehydrogenase (ubiquinone-8 ), encoded by WP_092863106.1.
- H+ + NADPH + Ubiquinone-8 → NADP+ + Ubiquinol-8 in the cytosol. NADPH Quinone Reductase (Ubiquinone-8), encoded by WP_092864926.1.
- NAD+ + NADPH → NADH + NADP+ in the cytosol. NAD transhydrogenase (EC 1.6.1.3), encoded by WP_092863979.1 and WP_092863985.1.
- 5 H+ + 3 NADH + Nitrite → 2 H2O + 3 NAD+ + Ammonium in the cytosol. Nitrite Reductase (NADH) (EC 1.7.1.4), encoded by WP_092869299.1 and WP_092869462.1.
- H+ + NADPH + Ubiquinone → NADP+ + Ubiquinol in the cytosol. QRr, encoded by WP_092866288.1.
- NADH [cytosol] + NADP+ [cytosol] + 2 H+ [extracellular space] → 2 H+ [cytosol] + NAD+ [cytosol] + NADPH [cytosol]. NAD(P) transhydrogenase (EC 1.6.1.1), encoded by WP_092863979.1 and WP_092863985.1.
- NADH [cytosol] + NADP+ [cytosol] + 2 H+ [periplasm] → 2 H+ [cytosol] + NAD+ [cytosol] + NADPH [cytosol]. NAD(P) transhydrogenase (periplasm) (EC 1.6.1.1), encoded by WP_092863979.1 and WP_092863985.1.
- H+ + NADPH + Oxidized thioredoxin → NADP+ + Reduced thioredoxin in the cytosol. Thioredoxin reductase (NADPH) (EC 1.8.1.9), encoded by WP_092862566.1 or WP_092865910.1 or WP_092868848.1 or WP_092868935.1 or WP_092869267.1 or (WP_092863464.1 and WP_092868848.1) or (WP_092868374.1 and WP_092868848.1) or (WP_092868848.1 and WP_092868935.1).
- 2 H+ [cytosol] + 2 Ferricytochrome c [cytosol] + Ubiquinol [cytosol] → 2 H+ [extracellular space] + 2 Ferrocytochrome c C42H53FeN8O6S2 [cytosol] + Ubiquinone [cytosol]. CYO1a, no gene assigned.
- 0.5 O2 + 2 Ferrocytochrome c C42H53FeN8O6S2 → H2O + 2 Ferricytochrome c in the cytosol. CYO1b, encoded by WP_092868428.1 and WP_092868429.1 and WP_092868432.1 and WP_092868433.1.
- 2 H+ [cytosol] + Menaquinol 8 [cytosol] + 0.5 O2 [cytosol] → H2O [cytosol] + Menaquinone 8 [cytosol] + 2 H+ [periplasm]. Cytochrome oxidase bd (menaquinol-8: 2 protons) (periplasm), encoded by WP_092865838.1 and WP_092865841.1.
- Formate [cytosol] + 3 H+ [cytosol] + Menaquinone 8 [cytosol] → CO2 [cytosol] + Menaquinol 8 [cytosol] + 2 H+ [extracellular space]. Formate Dehydrogenase (menaquinone-8: 2 protons) (EC 1.2.2.1), encoded by WP_092867622.1 and WP_092867623.1 and WP_092867624.1.
- 2 H+ [cytosol] + Menaquinone 8 [cytosol] + Formate [periplasm] → Menaquinol 8 [cytosol] + CO2 [periplasm] + H+ [periplasm]. Formate Dehydrogenase (menaquinone-8) (periplasm), encoded by (WP_092867623.1 and WP_092867624.1) or (WP_092867622.1 and WP_092867623.1 and WP_092867624.1).
- 2 H+ [cytosol] + Menaquinone 8 [cytosol] + Formate [periplasm] → CO2 [cytosol] + Menaquinol 8 [cytosol] + H+ [periplasm]. Formate Dehydrogenase (menaquinone-8) (periplasm) (EC 1.2.2.1), encoded by WP_092867622.1 and WP_092867623.1 and WP_092867624.1.
- L-Lactate + Menaquinone 8 → Menaquinol 8 + Pyruvate in the cytosol. L-Lactate dehydrogenase (menaquinone) (EC 1.1.2.3), encoded by WP_092869616.1.
- H+ + Menaquinone 8 + NADH → Menaquinol 8 + NAD+ in the cytosol. NADH dehydrogenase (menaquinone-8 & 0 protons), encoded by WP_092868532.1.
- H+ + Menaquinone 8 + NADPH → Menaquinol 8 + NADP+ in the cytosol. NADPH Quinone Reductase (Menaquinone-8), encoded by WP_092868532.1.
- 2-Demethylmenaquinol 8 [cytosol] + Dimethyl sulfoxide [extracellular space] → 2-Demethylmenaquinone 8 [cytosol] + Dimethyl sulfide [extracellular space] + H2O [extracellular space]. Dimethyl sulfoxide reductase (Demethylmenaquinol 8), no gene assigned.
- 2-Demethylmenaquinone 8 [cytosol] + 4 H+ [cytosol] + NADH [cytosol] → 2-Demethylmenaquinol 8 [cytosol] + NAD+ [cytosol] + 3 H+ [periplasm]. NADH dehydrogenase (demethylmenaquinone-8 & 3 protons) (periplasm) (EC 1.6.5.3), no gene assigned.